Organism: Cenchrus purpureus
Source: MapMan bin assignment (PLAZA 5.0)

Synthase (8):
GWHGAORA058969, GWHGAORA005013, GWHGAORA027120, GWHGAORA039873, GWHGAORA027122, GWHGAORA004937, GWHGAORA055507, GWHGAORA015980

Synthase (2):
GWHGAORA024802, GWHGAORA060231

MapMan bin: Carbohydrate metabolism > nucleotide sugar biosynthesis > nucleotide rhamnose biosynthesis
Identifier: 3.13.6
Parent bin: Carbohydrate metabolism > nucleotide sugar biosynthesis
Child terms with annotated genes: Carbohydrate metabolism > nucleotide sugar biosynthesis > nucleotide rhamnose biosynthesis > UDP-L-rhamnose synthase (RHM) (8); Carbohydrate metabolism > nucleotide sugar biosynthesis > nucleotide rhamnose biosynthesis > dTDP-rhamnose synthase (NRS-ER) (2)
